Lysine biosynthesis in unclassified Lachnospiraceae (metagenomic species pangenome msp_1991)
Subsystem of Gut microbiome atlas model msp_1991, a genome-scale metabolic model of unclassified Lachnospiraceae (metagenomic species pangenome msp_1991). It holds 11 reactions.
The model file names no subsystems; reactions are grouped by the subsystem or pathway that their identifiers have in BiGG, VMH, KEGG or MetaCyc, so a group may be only a fragment of its pathway.

1. 2-Hydroxybutane-1,2,4-tricarboxylate 2-oxoglutarate-lyase, EC 2.3.3.14, 4.1.3.21
   H2O + Acetyl-CoA + 2-Oxoglutarate => CoA + H+ + Homocitrate  (cytosol)

2. L-2-Aminoadipate:2-oxoglutarate aminotransferase, EC 2.6.1.39
   2-Oxoglutarate + L-2-Aminoadipate <=> L-Glutamate + 2-Oxoadipate  (cytosol)

3. Acetyl-L,L-diaminopimelate aminotransferase, EC 2.6.1.-
   2-Oxoglutarate + N-acetyl-LL-2,6-diaminopimelate <=> L-Glutamate + L-2-Acetamido-6-oxopimelate  (cytosol)

4. N-Succinyl-L-2,6-diaminoheptanedioate:2-ocoglytarate, EC 2.6.1.17
   2-Oxoglutarate + N-Succinyl-L-2,6-diaminopimelate <=> L-Glutamate + N-Succinyl-L-2-amino-6-oxopimelate  (cytosol)

5. Acetyl-CoA:L-2,3,4,5-tetrahydrodipicolinate N2-acetyltransferase, EC 2.3.1.89
   H2O + Acetyl-CoA + tetrahydrodipicolinate <=> CoA + L-2-Acetamido-6-oxopimelate  (cytosol)

6. N6-Acetyl-LL-2,6-diaminoheptanedioate amidohydrolase, EC 3.5.1.47
   H2O + N-acetyl-LL-2,6-diaminopimelate => Acetate + LL-2,6-Diaminopimelate  (cytosol)

7. LL-2,6-Diaminoheptanedioate 2-epimerase, EC 5.1.1.7
   LL-2,6-Diaminopimelate <=> meso-2,6-Diaminopimelate  (cytosol)

8. UDP-N-acetylmuramoyl-L-alanyl-D-glutamate:meso-2,6-, EC 6.3.2.13
   ATP + meso-2,6-Diaminopimelate + UDP-N-acetylmuramoyl-L-alanyl-D-glutamate => ADP + Phosphate + H+ + UDP-N-acetylmuramoyl-L-alanyl-D-gamma-glutamyl-meso-2-6-diaminopimelate  (cytosol)

9. UDP-N-acetylmuramoyl-L-alanyl-D-glutamyl-meso-2,6-, EC 6.3.2.10, 6.3.2.15
   ATP + Ala-Ala + UDP-N-acetylmuramoyl-L-alanyl-D-gamma-glutamyl-meso-2-6-diaminopimelate => ADP + Phosphate + H+ + UDP-N-acetylmuramoyl-L-alanyl-D-glutamyl-6-carboxy-L-lysyl-D-alanyl- D-alanine  (cytosol)

10. 2,3,4,5-Tetrahydrodipicolinate:NAD+ oxidoreductase, EC 1.3.1.26
   NAD + tetrahydrodipicolinate <=> NADH + H+ + Dihydrodipicolinate  (cytosol)

11. 2,3,4,5-Tetrahydrodipicolinate:NADP+ oxidoreductase, EC 1.3.1.26
   NADP + tetrahydrodipicolinate <=> NADPH + H+ + Dihydrodipicolinate  (cytosol)